A KEGG organism pathway
Organism: Temperatibacter marinus (Prokaryotes > Bacteria > Alphaproteobacteria > Temperatibacter)
The steps and any description are KEGG's general ones. This genome's genes are matched to them by orthology.

## Reactions
* Cyclohexane-1-carboxylate => trans-4-Hydroxycyclohexanecarboxylate. Cyclohexane-1-carboxylate + 2 Reduced ferredoxin + Oxygen + 2 H+ <=> trans-4-Hydroxycyclohexanecarboxylate + 2 Oxidized ferredoxin + H2O (R13327, EC 1.14.15.40). Catalysed by 3-phenylpropionate/trans-cinnamate dioxygenase ferredoxin reductase component: QGN29_00055; ferredoxin, 2Fe-2S: QGN29_02910, QGN29_11670.
* 3-Oxoadipyl-CoA => Succinyl-CoA + Acetyl-CoA. Succinyl-CoA + Acetyl-CoA <=> CoA + 3-Oxoadipyl-CoA (R00829, EC 2.3.1.16, 2.3.1.174). Catalysed by acetyl-CoA acyltransferase: QGN29_09125; 3-oxoadipyl-CoA thiolase: pcaF (QGN29_06755).
* 3-Hydroxypimeloyl-CoA => 3-Oxopimeloyl-CoA. 3-Hydroxypimeloyl-CoA + NAD+ <=> 3-Oxopimeloyl-CoA + NADH + H+ (R05305, EC 1.1.1.35). Catalysed by 3-hydroxyacyl-CoA dehydrogenase / enoyl-CoA hydratase / 3-hydroxybutyryl-CoA epimerase: QGN29_06100; 3-hydroxyacyl-CoA dehydrogenase: QGN29_08180.
* 3-Oxopimeloyl-CoA => Glutaryl-CoA. 3-Oxopimeloyl-CoA + CoA <=> Glutaryl-CoA + Acetyl-CoA (R05586, EC 2.3.1.16). Catalysed by acetyl-CoA acyltransferase: QGN29_09125.
* Glutaryl-CoA => Crotonoyl-CoA. Glutaryl-CoA + Electron-transferring flavoprotein <=> Crotonoyl-CoA + Reduced electron-transferring flavoprotein + CO2 (R02488, EC 1.3.8.6). Catalysed by glutaryl-CoA dehydrogenase: QGN29_01850.
* Crotonoyl-CoA => (S)-3-Hydroxybutanoyl-CoA. (S)-3-Hydroxybutanoyl-CoA <=> Crotonoyl-CoA + H2O (R03026, EC 4.2.1.17). Catalysed by enoyl-CoA hydratase: QGN29_05360; 3-hydroxyacyl-CoA dehydrogenase / enoyl-CoA hydratase / 3-hydroxybutyryl-CoA epimerase: QGN29_06100.
* (S)-3-Hydroxybutanoyl-CoA => Acetoacetyl-CoA. (S)-3-Hydroxybutanoyl-CoA + NADP+ <=> Acetoacetyl-CoA + NADPH + H+ (R01976, EC 1.1.1.157). Catalysed by 3-hydroxybutyryl-CoA dehydrogenase: QGN29_06365.
* Acetoacetyl-CoA => Acetyl-CoA. 2 Acetyl-CoA <=> CoA + Acetoacetyl-CoA (R00238, EC 2.3.1.16, 2.3.1.9). Catalysed by acetyl-CoA C-acetyltransferase: QGN29_09125, QGN29_06105, QGN29_12185.

This pathway is Benzoate degradation - Temperatibacter marinus.
KEGG pathway tmk00362
Class: Metabolism > Xenobiotics biodegradation and metabolism
